PEQU_08134 targets (part 2 of 4)
Phalaenopsis equestris, PlantRegMap

Genes with the motif in their promoter, continued:
PEQU_38550, PEQU_19520, PEQU_36905, PEQU_01672, PEQU_18253, PEQU_09720, PEQU_08422, PEQU_00023, PEQU_13758, PEQU_09002, PEQU_37038, PEQU_16375, PEQU_39741, PEQU_14803, PEQU_38072, PEQU_06169, PEQU_10106, PEQU_04631, PEQU_16407, PEQU_09172, PEQU_04339, PEQU_11675, PEQU_23744, PEQU_09113, PEQU_37017,
PEQU_15597, PEQU_38929, PEQU_35247, PEQU_12338, PEQU_21855, PEQU_30681, PEQU_12161, PEQU_13995, PEQU_05650, PEQU_03612, PEQU_07030, PEQU_09749, PEQU_20267, PEQU_13135, PEQU_11920, PEQU_38822, PEQU_40380, PEQU_39087, PEQU_19283, PEQU_10233, PEQU_28942, PEQU_38661, PEQU_04243, PEQU_16288, PEQU_21894,
PEQU_01578, PEQU_39112, PEQU_13614, PEQU_22070, PEQU_08802, PEQU_40593, PEQU_26639, PEQU_36800, PEQU_18027, PEQU_15906, PEQU_08626, PEQU_34040, PEQU_11510, PEQU_19980, PEQU_02773, PEQU_38606, PEQU_09436, PEQU_05194, PEQU_02453, PEQU_15986, PEQU_13155, PEQU_10580, PEQU_21170, PEQU_37102, PEQU_00597,
PEQU_10904, PEQU_38429, PEQU_41995, PEQU_30000, PEQU_37291, PEQU_09133, PEQU_25421, PEQU_05833, PEQU_07864, PEQU_14431, PEQU_30340, PEQU_03297, PEQU_08750, PEQU_17461, PEQU_11165, PEQU_01514, PEQU_05418, PEQU_05007, PEQU_00223, PEQU_08731, PEQU_38480, PEQU_21049, PEQU_18298, PEQU_07870, PEQU_12817,
PEQU_08386, PEQU_10723, PEQU_11531, PEQU_23550, PEQU_27093, PEQU_00684, PEQU_01279, PEQU_24995, PEQU_01962, PEQU_04733, PEQU_12298, PEQU_36309, PEQU_03483, PEQU_40222, PEQU_25316, PEQU_11341, PEQU_07604, PEQU_01718, PEQU_41670, PEQU_16350, PEQU_35996, PEQU_07340, PEQU_07880, PEQU_14860, PEQU_20016,
PEQU_08427, PEQU_40374, PEQU_05658, PEQU_07507, PEQU_36484, PEQU_26467, PEQU_32125, PEQU_15374, PEQU_21416, PEQU_02267, PEQU_21281, PEQU_12226, PEQU_02664, PEQU_38104, PEQU_07128, PEQU_04053, PEQU_13381, PEQU_11313, PEQU_40296, PEQU_01051, PEQU_14363, PEQU_04555, PEQU_39957, PEQU_04034, PEQU_11652,
PEQU_02815, PEQU_38436, PEQU_07209, PEQU_03594, PEQU_03684, PEQU_33591, PEQU_04636, PEQU_07223, PEQU_06831, PEQU_09335, PEQU_02039, PEQU_01521, PEQU_01289, PEQU_24647, PEQU_29899, PEQU_23062, PEQU_03506, PEQU_39101, PEQU_07757, PEQU_10520, PEQU_24722, PEQU_13023, PEQU_33668, PEQU_37509, PEQU_03983,
PEQU_18998, PEQU_15323, PEQU_11612, PEQU_07138, PEQU_18529, PEQU_24310, PEQU_27520, PEQU_00446, PEQU_19586, PEQU_23027, PEQU_32094, PEQU_27912, PEQU_02819, PEQU_37428, PEQU_06346, PEQU_04469, PEQU_37063, PEQU_29339, PEQU_26295, PEQU_19444, PEQU_14561, PEQU_19992, PEQU_27688, PEQU_40141, PEQU_11182,
PEQU_20056, PEQU_21968, PEQU_22706, PEQU_08148, PEQU_01657, PEQU_05534, PEQU_27687, PEQU_03382, PEQU_08753, PEQU_41956, PEQU_15552, PEQU_03707, PEQU_12153, PEQU_11598, PEQU_16384, PEQU_26378, PEQU_18009, PEQU_11679, PEQU_11422, PEQU_26225, PEQU_21136, PEQU_18363, PEQU_00326, PEQU_19301, PEQU_31804,
PEQU_05679, PEQU_07666, PEQU_17197, PEQU_15598, PEQU_08078, PEQU_10503, PEQU_27769, PEQU_41213, PEQU_12219, PEQU_18928, PEQU_18749, PEQU_25671, PEQU_12693, PEQU_19069, PEQU_36202, PEQU_35913, PEQU_02458, PEQU_05012, PEQU_36601, PEQU_29468, PEQU_15955, PEQU_10302, PEQU_00544, PEQU_09541, PEQU_09606,
PEQU_17970, PEQU_14619, PEQU_24659, PEQU_10392, PEQU_28580, PEQU_07587, PEQU_05542, PEQU_03648, PEQU_29823, PEQU_06572, PEQU_15309, PEQU_09403, PEQU_29871, PEQU_01902, PEQU_19489, PEQU_01765, PEQU_31547, PEQU_17630, PEQU_40277, PEQU_22601, PEQU_11247, PEQU_31886, PEQU_18765, PEQU_11710, PEQU_41942,
PEQU_39659, PEQU_12872, PEQU_04384, PEQU_25986, PEQU_27754, PEQU_20046, PEQU_40842, PEQU_25897, PEQU_17027, PEQU_10665, PEQU_07110, PEQU_20436, PEQU_11654, PEQU_33922, PEQU_40583, PEQU_17820, PEQU_09992, PEQU_23558, PEQU_15159, PEQU_08185, PEQU_13579, PEQU_09433, PEQU_32892, PEQU_09273, PEQU_40307,
PEQU_15272, PEQU_16085, PEQU_14855, PEQU_16122, PEQU_39362, PEQU_14686, PEQU_39211, PEQU_22425, PEQU_04470, PEQU_19361, PEQU_24587, PEQU_36583, PEQU_31374, PEQU_02813, PEQU_37437, PEQU_12566, PEQU_10377, PEQU_03785, PEQU_04489, PEQU_17866, PEQU_19854, PEQU_17311, PEQU_39461, PEQU_41349, PEQU_11890,
PEQU_06086, PEQU_35617, PEQU_35037, PEQU_13088, PEQU_29265, PEQU_01150, PEQU_13098, PEQU_31550, PEQU_29090, PEQU_34272, PEQU_12246, PEQU_40763, PEQU_17648, PEQU_08491, PEQU_05202, PEQU_34438, PEQU_39464, PEQU_32753, PEQU_01354, PEQU_17638, PEQU_17871, PEQU_21169, PEQU_04916, PEQU_36702, PEQU_35410,
PEQU_09274, PEQU_21802, PEQU_04057, PEQU_22340, PEQU_17108, PEQU_08115, PEQU_41250, PEQU_18197, PEQU_31056, PEQU_05231, PEQU_34860, PEQU_26427, PEQU_17170, PEQU_22688, PEQU_39899, PEQU_14479, PEQU_25689, PEQU_12382, PEQU_05361, PEQU_42238, PEQU_40503, PEQU_41369, PEQU_37714, PEQU_11792, PEQU_24363,
PEQU_03819, PEQU_00473, PEQU_01586, PEQU_40096, PEQU_08615, PEQU_10713, PEQU_04832, PEQU_10917, PEQU_41345, PEQU_26223, PEQU_03591, PEQU_28660, PEQU_39386, PEQU_03230, PEQU_36239, PEQU_05116, PEQU_23932, PEQU_01953, PEQU_17940, PEQU_03312, PEQU_04586, PEQU_24949, PEQU_38322, PEQU_04152, PEQU_14861,
PEQU_41577, PEQU_06679, PEQU_25990, PEQU_28119, PEQU_26742, PEQU_35844, PEQU_04395, PEQU_36814, PEQU_17393, PEQU_25181, PEQU_38604, PEQU_05785, PEQU_05378, PEQU_06364, PEQU_23341, PEQU_17364, PEQU_13709, PEQU_13683, PEQU_22860, PEQU_07972, PEQU_25924, PEQU_14098, PEQU_14256, PEQU_04637, PEQU_29469,
PEQU_13620, PEQU_03457, PEQU_10128, PEQU_19471, PEQU_06964, PEQU_30089, PEQU_07313, PEQU_37288, PEQU_24948, PEQU_12377, PEQU_09933, PEQU_08267, PEQU_17797, PEQU_37466, PEQU_40383, PEQU_04170, PEQU_10172, PEQU_27198, PEQU_21314, PEQU_00869, PEQU_03605, PEQU_14456, PEQU_19143, PEQU_01782, PEQU_34661,
PEQU_04530, PEQU_08509, PEQU_22422, PEQU_21221, PEQU_11833, PEQU_11014, PEQU_31613, PEQU_20675, PEQU_16602, PEQU_28122, PEQU_10293, PEQU_21866, PEQU_09704, PEQU_04382, PEQU_40469, PEQU_20337, PEQU_05515, PEQU_42223, PEQU_09926, PEQU_20967, PEQU_21149, PEQU_14845, PEQU_05420, PEQU_12154, PEQU_03264,
PEQU_41110, PEQU_26096, PEQU_13301, PEQU_19399, PEQU_30725, PEQU_24261, PEQU_02873, PEQU_29886, PEQU_12911, PEQU_09584, PEQU_08168, PEQU_35407, PEQU_00931, PEQU_23305, PEQU_26142, PEQU_26255, PEQU_24464, PEQU_28994, PEQU_15396, PEQU_36709, PEQU_00877, PEQU_19830, PEQU_15624, PEQU_29996, PEQU_12970,
PEQU_39070, PEQU_19077, PEQU_13866, PEQU_26186, PEQU_09610, PEQU_08628, PEQU_01761, PEQU_21830, PEQU_16292, PEQU_27348, PEQU_11564, PEQU_26153, PEQU_14810, PEQU_01379, PEQU_36931, PEQU_37498, PEQU_07224, PEQU_32528, PEQU_02165, PEQU_06525, PEQU_10857, PEQU_34758, PEQU_30698, PEQU_10941, PEQU_17015,
PEQU_28213, PEQU_37319, PEQU_32841, PEQU_08150, PEQU_41192, PEQU_03005, PEQU_17216, PEQU_06409, PEQU_41906, PEQU_16521, PEQU_08680, PEQU_40405, PEQU_14313, PEQU_29177, PEQU_27678, PEQU_30658, PEQU_39465, PEQU_06120, PEQU_09746, PEQU_39072, PEQU_20832, PEQU_13936, PEQU_41813, PEQU_00412, PEQU_15988,
PEQU_39798, PEQU_27187, PEQU_36566, PEQU_13339, PEQU_21055, PEQU_34688, PEQU_37074, PEQU_03001, PEQU_06857, PEQU_08625, PEQU_30791, PEQU_10125, PEQU_20938, PEQU_11631, PEQU_38922, PEQU_19330, PEQU_17739, PEQU_09838, PEQU_13271, PEQU_23614, PEQU_21313, PEQU_29608, PEQU_10538, PEQU_35264, PEQU_09092,
PEQU_11438, PEQU_14617, PEQU_03700, PEQU_34624, PEQU_17844, PEQU_14852, PEQU_15835, PEQU_13413, PEQU_25232, PEQU_26632, PEQU_08968, PEQU_15242, PEQU_36041, PEQU_36668, PEQU_05356, PEQU_42146, PEQU_13659, PEQU_18640, PEQU_15537, PEQU_16177, PEQU_18730, PEQU_23353, PEQU_06966, PEQU_15484, PEQU_11477,
PEQU_23953, PEQU_31193, PEQU_37387, PEQU_10300, PEQU_39337, PEQU_04203, PEQU_06839, PEQU_12616, PEQU_01764, PEQU_09356, PEQU_41823, PEQU_16533, PEQU_06158, PEQU_04413, PEQU_18551, PEQU_03865, PEQU_34314, PEQU_16563, PEQU_40646, PEQU_05832, PEQU_28208, PEQU_36354, PEQU_12830, PEQU_03850, PEQU_16181,
PEQU_40381, PEQU_41368, PEQU_14172, PEQU_21681, PEQU_01703, PEQU_34012, PEQU_36744, PEQU_35973, PEQU_02958, PEQU_02896, PEQU_15301, PEQU_11960, PEQU_23296, PEQU_03199, PEQU_24674, PEQU_02254, PEQU_00819, PEQU_17980, PEQU_32803, PEQU_04311, PEQU_12034, PEQU_35281, PEQU_05567, PEQU_06741, PEQU_42171,
PEQU_37120, PEQU_10745, PEQU_00570, PEQU_12305, PEQU_31357, PEQU_14109, PEQU_22448, PEQU_19058, PEQU_18919, PEQU_11861, PEQU_11548, PEQU_17563, PEQU_21391, PEQU_04962, PEQU_35134, PEQU_13674, PEQU_06770, PEQU_15975, PEQU_25883, PEQU_24774, PEQU_20349, PEQU_06905, PEQU_31457, PEQU_29437, PEQU_10998,
PEQU_36280, PEQU_27205, PEQU_41441, PEQU_03771, PEQU_25927, PEQU_03464, PEQU_41083, PEQU_09987, PEQU_04392, PEQU_32766, PEQU_09026, PEQU_18458, PEQU_15114, PEQU_00208, PEQU_22034, PEQU_23162, PEQU_16137, PEQU_12388, PEQU_21534, PEQU_27536, PEQU_37040, PEQU_10585, PEQU_10345, PEQU_35899, PEQU_02608,
PEQU_16846, PEQU_16486, PEQU_25059, PEQU_21280, PEQU_08365, PEQU_00039, PEQU_28313, PEQU_03184, PEQU_35209, PEQU_41943, PEQU_19991, PEQU_01744, PEQU_41202, PEQU_30306, PEQU_30216, PEQU_19647, PEQU_21702, PEQU_07086, PEQU_06808, PEQU_06512, PEQU_19130, PEQU_21933, PEQU_10308, PEQU_17029, PEQU_16000,
PEQU_07537, PEQU_05829, PEQU_39533, PEQU_42130, PEQU_14155, PEQU_20059, PEQU_22779, PEQU_38716, PEQU_03080, PEQU_41636, PEQU_13198, PEQU_17724, PEQU_40443, PEQU_12975, PEQU_23441, PEQU_08288, PEQU_14934, PEQU_05714, PEQU_41584, PEQU_36956, PEQU_16854, PEQU_16825, PEQU_13849, PEQU_30392, PEQU_20289,
PEQU_02900, PEQU_00421, PEQU_12987, PEQU_03526, PEQU_28699, PEQU_22317, PEQU_03652, PEQU_08702, PEQU_12880, PEQU_31114, PEQU_39479, PEQU_29540, PEQU_19498, PEQU_29905, PEQU_42269, PEQU_07512, PEQU_41537, PEQU_05870, PEQU_01885, PEQU_07360, PEQU_33532, PEQU_39336, PEQU_39875, PEQU_11579, PEQU_19487,
PEQU_23701, PEQU_40371, PEQU_42187, PEQU_38370, PEQU_13892, PEQU_22331, PEQU_31159, PEQU_02847, PEQU_05642, PEQU_03662, PEQU_23797, PEQU_02548, PEQU_05758, PEQU_41059, PEQU_17097, PEQU_16400, PEQU_35799, PEQU_01236, PEQU_28844, PEQU_34947, PEQU_36148, PEQU_28934, PEQU_05802, PEQU_24189, PEQU_15981,
PEQU_14650, PEQU_17755, PEQU_14813, PEQU_07906, PEQU_07623, PEQU_27975, PEQU_20423, PEQU_00063, PEQU_19742, PEQU_14743, PEQU_23543, PEQU_19270, PEQU_09344, PEQU_25143, PEQU_05967, PEQU_08688, PEQU_01795, PEQU_20543, PEQU_06690, PEQU_38881, PEQU_40447, PEQU_00973, PEQU_17932, PEQU_16073, PEQU_27279,
PEQU_09298, PEQU_26813, PEQU_38752, PEQU_02329, PEQU_13158, PEQU_42284, PEQU_18948, PEQU_27730, PEQU_37541, PEQU_39078, PEQU_07571, PEQU_38506, PEQU_00504, PEQU_09565, PEQU_10701, PEQU_27311, PEQU_41425, PEQU_11173, PEQU_03548, PEQU_14423, PEQU_39976, PEQU_07902, PEQU_15602, PEQU_20514, PEQU_08858,
PEQU_37049, PEQU_39331, PEQU_38611, PEQU_35851, PEQU_00502, PEQU_19499, PEQU_26979, PEQU_22907, PEQU_09595, PEQU_40602, PEQU_18598, PEQU_15455, PEQU_10825, PEQU_26993, PEQU_03980, PEQU_15026, PEQU_04142, PEQU_18109, PEQU_07648, PEQU_06864, PEQU_18599, PEQU_41427, PEQU_40802, PEQU_24194, PEQU_17589,
PEQU_19483, PEQU_29987, PEQU_12275, PEQU_39994, PEQU_33245, PEQU_17321, PEQU_16640, PEQU_06193, PEQU_34901, PEQU_25929, PEQU_00221, PEQU_14338, PEQU_07091, PEQU_20438, PEQU_12634, PEQU_35040, PEQU_10637, PEQU_22366, PEQU_09074, PEQU_15824, PEQU_10382, PEQU_06887, PEQU_36735, PEQU_13275, PEQU_22947,
PEQU_21363, PEQU_09404, PEQU_10974, PEQU_04281, PEQU_28252, PEQU_12876, PEQU_13323, PEQU_12085, PEQU_11212, PEQU_33836, PEQU_28154, PEQU_41731, PEQU_23575, PEQU_38186, PEQU_05306, PEQU_10449, PEQU_12712, PEQU_24876, PEQU_41642, PEQU_27196, PEQU_03025, PEQU_15813, PEQU_42092, PEQU_08055, PEQU_11363,
PEQU_10858, PEQU_27236, PEQU_18554, PEQU_06026, PEQU_15399, PEQU_05145, PEQU_28773, PEQU_21675, PEQU_15092, PEQU_41594, PEQU_08440, PEQU_29854, PEQU_34058, PEQU_18586, PEQU_16120, PEQU_11569, PEQU_23394, PEQU_21583, PEQU_14991, PEQU_36433, PEQU_01697, PEQU_40010, PEQU_39159, PEQU_10445, PEQU_20930,
PEQU_38150, PEQU_12560, PEQU_00253, PEQU_03661, PEQU_19535, PEQU_22286, PEQU_14321, PEQU_23369, PEQU_05181, PEQU_39842, PEQU_11346, PEQU_27447, PEQU_38273, PEQU_09311, PEQU_39991, PEQU_12056, PEQU_07468, PEQU_37126, PEQU_10193, PEQU_27125, PEQU_39063, PEQU_03665, PEQU_29947, PEQU_07262, PEQU_20173,
PEQU_21050, PEQU_38378, PEQU_30144, PEQU_11969, PEQU_12427, PEQU_40424, PEQU_06323, PEQU_05899, PEQU_06751, PEQU_38619, PEQU_27347, PEQU_06907, PEQU_14336, PEQU_35198, PEQU_03559, PEQU_11302, PEQU_06678, PEQU_05902, PEQU_01780, PEQU_06493, PEQU_11650, PEQU_39216, PEQU_12119, PEQU_30368, PEQU_02349,
PEQU_22538, PEQU_04610, PEQU_40270, PEQU_17440, PEQU_37717, PEQU_31397, PEQU_10336, PEQU_23711, PEQU_37257, PEQU_02276, PEQU_12277, PEQU_07085, PEQU_16516, PEQU_15770, PEQU_19260, PEQU_28118, PEQU_27762, PEQU_15308, PEQU_13084, PEQU_15334, PEQU_13806, PEQU_10421, PEQU_08394, PEQU_38470, PEQU_07923,
PEQU_15460, PEQU_34203, PEQU_07028, PEQU_21832, PEQU_04808, PEQU_14254, PEQU_10427, PEQU_17959, PEQU_09526, PEQU_20462, PEQU_06666, PEQU_16069, PEQU_02755, PEQU_29527, PEQU_04621, PEQU_20430, PEQU_17285, PEQU_07490, PEQU_02914, PEQU_29934, PEQU_33537, PEQU_12419, PEQU_27989, PEQU_39621, PEQU_09430,
PEQU_13316, PEQU_05529, PEQU_39315, PEQU_12692, PEQU_02169, PEQU_10681, PEQU_11108, PEQU_14006, PEQU_27985, PEQU_04441, PEQU_22352, PEQU_12674, PEQU_22423, PEQU_15294, PEQU_38349, PEQU_06285, PEQU_06693, PEQU_12977, PEQU_38705, PEQU_07888, PEQU_14500, PEQU_11903, PEQU_00791, PEQU_18584, PEQU_27051,
PEQU_19032, PEQU_40796, PEQU_21064, PEQU_11815, PEQU_38567, PEQU_41067, PEQU_30898, PEQU_02731, PEQU_41835, PEQU_07169, PEQU_12603, PEQU_40506, PEQU_06756, PEQU_14420, PEQU_10565, PEQU_08685, PEQU_38070, PEQU_26984, PEQU_08737, PEQU_30582, PEQU_23663, PEQU_11782, PEQU_37174, PEQU_15109, PEQU_09597,
PEQU_00968, PEQU_35279, PEQU_26864, PEQU_32298, PEQU_13484, PEQU_18342, PEQU_13563, PEQU_21835, PEQU_06278, PEQU_18255, PEQU_09644, PEQU_04620, PEQU_31192, PEQU_00908, PEQU_40803, PEQU_17864, PEQU_04514, PEQU_05637, PEQU_13978, PEQU_12579, PEQU_21900, PEQU_29755, PEQU_04316, PEQU_12984, PEQU_09216,
PEQU_12774, PEQU_20989, PEQU_03107, PEQU_06848, PEQU_00809, PEQU_14550, PEQU_13220, PEQU_07324, PEQU_18997, PEQU_07464, PEQU_40760, PEQU_19357, PEQU_00300, PEQU_34666, PEQU_18538, PEQU_39324, PEQU_10636, PEQU_21860, PEQU_09674, PEQU_35505, PEQU_39166, PEQU_19965, PEQU_10989, PEQU_22426, PEQU_41888,
PEQU_02149, PEQU_29481, PEQU_38215, PEQU_18946, PEQU_39146, PEQU_33379, PEQU_10614, PEQU_00666, PEQU_41487, PEQU_08436, PEQU_02560, PEQU_11553, PEQU_02850, PEQU_39701, PEQU_40148, PEQU_17317, PEQU_09809, PEQU_14821, PEQU_28547, PEQU_15656, PEQU_14983, PEQU_12997, PEQU_12964, PEQU_12431, PEQU_07120,
PEQU_00871, PEQU_20944, PEQU_19835, PEQU_41778, PEQU_06481, PEQU_28372, PEQU_10691, PEQU_12967, PEQU_20729, PEQU_05792, PEQU_27680, PEQU_31463, PEQU_10095, PEQU_08319, PEQU_26665, PEQU_11007, PEQU_11760, PEQU_06636, PEQU_14734, PEQU_11070, PEQU_24057, PEQU_31232, PEQU_17280, PEQU_01020, PEQU_20574,
PEQU_20448, PEQU_26557, PEQU_05277, PEQU_30331, PEQU_30373, PEQU_25793, PEQU_08406, PEQU_10508, PEQU_35059, PEQU_01451, PEQU_39397, PEQU_26423, PEQU_02570, PEQU_29701, PEQU_35740, PEQU_39959, PEQU_07716, PEQU_26484, PEQU_40761, PEQU_39568, PEQU_35402, PEQU_24151, PEQU_38538, PEQU_06818, PEQU_07562,
PEQU_25415, PEQU_00146, PEQU_18552, PEQU_41886, PEQU_15358, PEQU_03870, PEQU_10251, PEQU_29741, PEQU_15949, PEQU_16239, PEQU_07642, PEQU_13277, PEQU_23916, PEQU_11726, PEQU_19440, PEQU_14867, PEQU_25069, PEQU_28106, PEQU_01039, PEQU_07681, PEQU_32730, PEQU_12717, PEQU_19424, PEQU_05226, PEQU_18522,
PEQU_41790, PEQU_06996, PEQU_32778, PEQU_16336, PEQU_23338, PEQU_15387, PEQU_36500, PEQU_08999, PEQU_34773, PEQU_41996, PEQU_14525, PEQU_08392, PEQU_23041, PEQU_15048, PEQU_12641, PEQU_36237, PEQU_41587, PEQU_36055, PEQU_13017, PEQU_01099, PEQU_03888, PEQU_28520, PEQU_36685, PEQU_07506, PEQU_08395,
PEQU_17410, PEQU_21452, PEQU_13710, PEQU_28556, PEQU_11047, PEQU_16127, PEQU_17734, PEQU_27692, PEQU_26181, PEQU_17445, PEQU_14555, PEQU_07987, PEQU_15356, PEQU_00493, PEQU_33132, PEQU_30125, PEQU_19724, PEQU_11151, PEQU_04068, PEQU_38230, PEQU_13796, PEQU_38144, PEQU_04938, PEQU_20075, PEQU_23145,
PEQU_32448, PEQU_07689, PEQU_38443, PEQU_21239, PEQU_33908, PEQU_03431, PEQU_12840, PEQU_38782, PEQU_41566, PEQU_27938, PEQU_23821, PEQU_22884, PEQU_02610, PEQU_04150, PEQU_07555, PEQU_25667, PEQU_11532, PEQU_34134, PEQU_37332, PEQU_23275, PEQU_24605, PEQU_29649, PEQU_39619, PEQU_20453, PEQU_39224,
PEQU_37341, PEQU_41200, PEQU_12330, PEQU_01961, PEQU_14316, PEQU_11126, PEQU_06798, PEQU_02542, PEQU_02662, PEQU_02529, PEQU_40486, PEQU_27115, PEQU_28166, PEQU_41854, PEQU_31462, PEQU_16863, PEQU_02901, PEQU_31302, PEQU_41924, PEQU_01464, PEQU_33294, PEQU_26143, PEQU_01876, PEQU_27974, PEQU_36040,
PEQU_39855, PEQU_26391, PEQU_05445, PEQU_14950, PEQU_15355, PEQU_16941, PEQU_22412, PEQU_41822, PEQU_02583, PEQU_12605, PEQU_00379, PEQU_15118, PEQU_20129, PEQU_18576, PEQU_27105, PEQU_18167, PEQU_40932, PEQU_25223, PEQU_00664, PEQU_04683, PEQU_10341, PEQU_34672, PEQU_02996, PEQU_38029, PEQU_28885,
PEQU_00626, PEQU_04500, PEQU_19159, PEQU_00744, PEQU_15714, PEQU_34853, PEQU_01806, PEQU_27245, PEQU_01118, PEQU_28915, PEQU_17134, PEQU_01427, PEQU_14283, PEQU_04498, PEQU_20676, PEQU_16180, PEQU_12457, PEQU_02397, PEQU_05308, PEQU_10093, PEQU_00785, PEQU_05602, PEQU_19932, PEQU_05279, PEQU_06707,
PEQU_18757, PEQU_30269, PEQU_22484, PEQU_23616, PEQU_03291, PEQU_06769, PEQU_22489, PEQU_39610, PEQU_14011, PEQU_39120, PEQU_16916, PEQU_06420, PEQU_28578, PEQU_06638, PEQU_13346, PEQU_07758, PEQU_29645, PEQU_07703, PEQU_15201, PEQU_09908, PEQU_17246, PEQU_12302, PEQU_29268, PEQU_01405, PEQU_41630,
PEQU_40508, PEQU_14656, PEQU_42222, PEQU_28235, PEQU_26262, PEQU_27009, PEQU_35470, PEQU_41233, PEQU_05928, PEQU_09016, PEQU_25179, PEQU_16736, PEQU_21442, PEQU_35676, PEQU_08592, PEQU_14915, PEQU_29051, PEQU_21595, PEQU_04868, PEQU_24833, PEQU_25271, PEQU_27170, PEQU_36203, PEQU_00749, PEQU_01808,
PEQU_01061, PEQU_14483, PEQU_10115, PEQU_16403, PEQU_13592, PEQU_10513, PEQU_14048, PEQU_05643, PEQU_03500, PEQU_23437, PEQU_19750, PEQU_25630, PEQU_41812, PEQU_15424, PEQU_25049, PEQU_39900, PEQU_09244, PEQU_15143, PEQU_11042, PEQU_10182, PEQU_21815, PEQU_19291, PEQU_10683, PEQU_09881, PEQU_01557,
PEQU_15015, PEQU_10740, PEQU_34021, PEQU_14388, PEQU_10429, PEQU_04042, PEQU_03706, PEQU_08447, PEQU_08596, PEQU_19708, PEQU_39722, PEQU_03394, PEQU_09979, PEQU_13401, PEQU_09014, PEQU_30865, PEQU_02648, PEQU_28753, PEQU_34177, PEQU_31411, PEQU_01886, PEQU_25323, PEQU_11901, PEQU_04066, PEQU_34986,
PEQU_11261, PEQU_05350, PEQU_37802, PEQU_11511, PEQU_21925, PEQU_14366, PEQU_18204, PEQU_18675, PEQU_25820, PEQU_04134, PEQU_11982, PEQU_07235, PEQU_05522, PEQU_14770, PEQU_17337, PEQU_12415, PEQU_09388, PEQU_31747, PEQU_40744, PEQU_12718, PEQU_05227, PEQU_01857, PEQU_03471, PEQU_10186, PEQU_18431,
PEQU_19163, PEQU_39673, PEQU_21582, PEQU_05699, PEQU_27962, PEQU_24275, PEQU_09285, PEQU_04429, PEQU_36419, PEQU_08889, PEQU_33308, PEQU_15510, PEQU_30098, PEQU_00197, PEQU_24593, PEQU_04296, PEQU_10394, PEQU_20656, PEQU_18575, PEQU_22632, PEQU_26670, PEQU_00289, PEQU_19767, PEQU_13390, PEQU_13294,
PEQU_18029, PEQU_01626, PEQU_03058, PEQU_01570, PEQU_16505, PEQU_30483, PEQU_06290, PEQU_04622, PEQU_00564, PEQU_30819, PEQU_03017, PEQU_38365, PEQU_32902, PEQU_20560, PEQU_13427, PEQU_01406, PEQU_05614, PEQU_26527, PEQU_36862, PEQU_03743, PEQU_37758, PEQU_13274, PEQU_11235, PEQU_17588, PEQU_29746,
PEQU_22934, PEQU_42127, PEQU_13151, PEQU_04861, PEQU_02104, PEQU_31323, PEQU_09958, PEQU_23279, PEQU_10559, PEQU_00691, PEQU_39630, PEQU_06994, PEQU_11934, PEQU_03160, PEQU_13695, PEQU_20611, PEQU_09786, PEQU_14465, PEQU_01990, PEQU_07273, PEQU_21856, PEQU_20336, PEQU_25089, PEQU_11230, PEQU_12290,
PEQU_31489, PEQU_20579, PEQU_09825, PEQU_18120, PEQU_03386, PEQU_05330, PEQU_07510, PEQU_06838, PEQU_26907, PEQU_39043, PEQU_05940, PEQU_42239, PEQU_05028, PEQU_07981, PEQU_13765, PEQU_10781, PEQU_08931, PEQU_38391, PEQU_09936, PEQU_11038, PEQU_17732, PEQU_36437, PEQU_29071, PEQU_23495, PEQU_07926,
PEQU_24069, PEQU_12858, PEQU_01418, PEQU_11469, PEQU_29172, PEQU_01263, PEQU_23286, PEQU_40782, PEQU_19652, PEQU_30852, PEQU_06066, PEQU_14832, PEQU_27346, PEQU_05337, PEQU_28407, PEQU_01013, PEQU_03949, PEQU_40683, PEQU_24989, PEQU_05222, PEQU_22781, PEQU_17399, PEQU_21432, PEQU_17780, PEQU_20778,
PEQU_20866, PEQU_38609, PEQU_02042, PEQU_40736, PEQU_20858, PEQU_07029, PEQU_00811, PEQU_14624, PEQU_17922, PEQU_39313, PEQU_13546, PEQU_30848, PEQU_04348, PEQU_14510, PEQU_05811, PEQU_39536, PEQU_32810, PEQU_12192, PEQU_12450, PEQU_36429, PEQU_35546, PEQU_36371, PEQU_10722, PEQU_06837, PEQU_19352,
PEQU_11208, PEQU_09449, PEQU_08507, PEQU_29029, PEQU_34152, PEQU_28878, PEQU_25429, PEQU_18371, PEQU_34970, PEQU_34369, PEQU_06755, PEQU_12462, PEQU_15054, PEQU_40950, PEQU_12478, PEQU_39403, PEQU_40195, PEQU_27106, PEQU_07263, PEQU_20731, PEQU_12991, PEQU_07939, PEQU_25433, PEQU_18768, PEQU_30855,
PEQU_30687, PEQU_41116, PEQU_12100, PEQU_06390, PEQU_03103, PEQU_01741, PEQU_05207, PEQU_19798, PEQU_04841, PEQU_23694, PEQU_05736, PEQU_16626, PEQU_18818, PEQU_39369, PEQU_00165, PEQU_14506, PEQU_38734, PEQU_14083, PEQU_37292, PEQU_20581, PEQU_32641, PEQU_09754, PEQU_14551, PEQU_17901, PEQU_35731,
PEQU_20890, PEQU_08746, PEQU_07595, PEQU_03892, PEQU_40158, PEQU_04116, PEQU_05725, PEQU_16225, PEQU_12630, PEQU_27994, PEQU_24940, PEQU_04703, PEQU_03393, PEQU_23174, PEQU_38672, PEQU_34158, PEQU_07116, PEQU_29563, PEQU_40196, PEQU_20727, PEQU_09294, PEQU_00332, PEQU_40625, PEQU_11349, PEQU_19720,
PEQU_33552, PEQU_29258, PEQU_07354, PEQU_38797, PEQU_12013, PEQU_26222, PEQU_28704, PEQU_23929, PEQU_04120, PEQU_28701, PEQU_12538, PEQU_17979, PEQU_13412, PEQU_04439, PEQU_15677, PEQU_10867, PEQU_29937, PEQU_17580, PEQU_01397, PEQU_13706, PEQU_39507, PEQU_31324, PEQU_05038, PEQU_21154, PEQU_05803,
PEQU_09562, PEQU_16303, PEQU_03602, PEQU_23798, PEQU_07909, PEQU_13429, PEQU_15077, PEQU_12998, PEQU_01496, PEQU_13382, PEQU_41638, PEQU_28488, PEQU_31490, PEQU_09791, PEQU_10288, PEQU_05389, PEQU_12590, PEQU_03791, PEQU_18649, PEQU_02786, PEQU_13983, PEQU_18059, PEQU_21718, PEQU_05002, PEQU_22381,
PEQU_03115, PEQU_00884, PEQU_22088, PEQU_19136, PEQU_10477, PEQU_03470, PEQU_37343, PEQU_04159, PEQU_03289, PEQU_17511, PEQU_09920, PEQU_07260, PEQU_21175, PEQU_00690, PEQU_09567, PEQU_01434, PEQU_35878, PEQU_08521, PEQU_07776, PEQU_19990, PEQU_39041, PEQU_15071, PEQU_34621, PEQU_13080, PEQU_15890,
PEQU_34202, PEQU_23562, PEQU_22033, PEQU_24875, PEQU_16501, PEQU_15635, PEQU_17110, PEQU_13677, PEQU_28760, PEQU_41669, PEQU_26134, PEQU_11527, PEQU_06151, PEQU_08586, PEQU_12315, PEQU_15875, PEQU_07020, PEQU_15035, PEQU_22380, PEQU_32513, PEQU_11170, PEQU_38965, PEQU_32109, PEQU_09627, PEQU_04921,
PEQU_12296, PEQU_15186, PEQU_07596, PEQU_26333, PEQU_08785, PEQU_34966, PEQU_36681, PEQU_13375, PEQU_10396, PEQU_42065, PEQU_13196, PEQU_20792, PEQU_29714, PEQU_27940, PEQU_06891, PEQU_29974, PEQU_00807, PEQU_36570, PEQU_12506, PEQU_15894, PEQU_29916, PEQU_06458, PEQU_18279, PEQU_35355, PEQU_15006,
PEQU_23700, PEQU_16374, PEQU_05869, PEQU_12064, PEQU_10747, PEQU_10413, PEQU_15393, PEQU_05656, PEQU_23500, PEQU_23803, PEQU_37402, PEQU_20070, PEQU_04653, PEQU_30426, PEQU_27751, PEQU_16028, PEQU_41729, PEQU_11876, PEQU_11312, PEQU_00352, PEQU_00547, PEQU_17622, PEQU_34726, PEQU_20803, PEQU_09755,
PEQU_12576, PEQU_37408, PEQU_03127, PEQU_11594, PEQU_10318, PEQU_26194, PEQU_21930, PEQU_30020, PEQU_22592, PEQU_06801, PEQU_27266, PEQU_18124, PEQU_12589, PEQU_24347, PEQU_24044, PEQU_37127, PEQU_25828, PEQU_23718, PEQU_40013, PEQU_00008, PEQU_03769, PEQU_16405, PEQU_04204, PEQU_06404, PEQU_34035,
PEQU_08851, PEQU_08337, PEQU_01278, PEQU_38646, PEQU_34809, PEQU_12442, PEQU_36271, PEQU_17053, PEQU_00285, PEQU_23682, PEQU_06382, PEQU_30906, PEQU_23484, PEQU_27904, PEQU_31379, PEQU_13988, PEQU_09077, PEQU_13481, PEQU_08318, PEQU_30205, PEQU_05390, PEQU_37753, PEQU_04958, PEQU_23572, PEQU_30414,
PEQU_15120, PEQU_38830, PEQU_16238, PEQU_01040, PEQU_39712, PEQU_18435, PEQU_27831, PEQU_41521, PEQU_20106, PEQU_18154, PEQU_15430, PEQU_30996, PEQU_06870, PEQU_22943, PEQU_22330, PEQU_25165, PEQU_41919, PEQU_06227, PEQU_02563, PEQU_26343, PEQU_35702, PEQU_41788, PEQU_16150, PEQU_12578, PEQU_15551,
PEQU_15800, PEQU_02644, PEQU_14998, PEQU_25870, PEQU_07301, PEQU_40373, PEQU_16332, PEQU_00545, PEQU_13141, PEQU_09227, PEQU_21410, PEQU_39168, PEQU_14742, PEQU_19935, PEQU_23689, PEQU_36733, PEQU_20374, PEQU_03694, PEQU_04971, PEQU_14271, PEQU_38338, PEQU_39270, PEQU_11756, PEQU_02466, PEQU_38824,
PEQU_22764, PEQU_08474, PEQU_18923, PEQU_08668, PEQU_07137, PEQU_24009, PEQU_42276, PEQU_06508, PEQU_16430, PEQU_13757, PEQU_19775, PEQU_16812, PEQU_30956, PEQU_03921, PEQU_39469, PEQU_14940, PEQU_13027, PEQU_01821, PEQU_06633, PEQU_09725, PEQU_17180, PEQU_16169, PEQU_13992, PEQU_11191, PEQU_12374,
PEQU_18507, PEQU_40619, PEQU_32593, PEQU_03033, PEQU_01619, PEQU_17158, PEQU_08840, PEQU_11340, PEQU_16296, PEQU_40578, PEQU_06738, PEQU_05221, PEQU_23693, PEQU_07787, PEQU_25790, PEQU_08415, PEQU_00709, PEQU_06417, PEQU_27949, PEQU_15078, PEQU_34876, PEQU_06326, PEQU_26720, PEQU_01254, PEQU_14534,
PEQU_06867, PEQU_05882, PEQU_29956, PEQU_02803, PEQU_09006, PEQU_18392, PEQU_36649, PEQU_30894, PEQU_05796, PEQU_07556, PEQU_06195, PEQU_17444, PEQU_12720, PEQU_15929, PEQU_18527, PEQU_15672, PEQU_25266, PEQU_01568, PEQU_31458, PEQU_23620, PEQU_17406, PEQU_20073, PEQU_13971, PEQU_17013, PEQU_02244,
PEQU_20683, PEQU_39303, PEQU_00298, PEQU_18007, PEQU_01505, PEQU_16515, PEQU_01235, PEQU_01819, PEQU_00503, PEQU_16634, PEQU_28410, PEQU_24128, PEQU_21287, PEQU_13933, PEQU_14982, PEQU_20272, PEQU_05638, PEQU_04507, PEQU_11653, PEQU_41769, PEQU_03914, PEQU_14176, PEQU_26069, PEQU_38694, PEQU_18344
